Asparagine biosynthesis III

Organism: Fragaria vesca
Source: Plant Reactome R-FVE-1119354; GO: L-asparagine biosynthetic process (GO:0070981)

Inferred computationally, by protein orthology, from the curated rice pathway; names of forms and residue numbers follow that pathway's proteins.

Part of: Amino acid biosynthesis

Steps (the source gives no order):

Step 1: Formation of L-Asn catalyzed by asparagine synthase
Inputs: L-Gln + L-Asp + ATP + H2O
Outputs: PPi + L-Glu + L-Asn + AMP
Location: cytosol
Catalysed by: mrna07938.1-v1.0-hybrid, asparagine synthase (glutamine-hydrolyzing) activity (EC 6.3.5.4)
Where:
  L-Gln = L-glutamine zwitterion
  L-Asp = L-aspartate(1-)
  L-Glu = L-glutamate(1-)
  L-Asn = L-asparagine zwitterion
Follows, from another pathway: Aspartate aminotransferase (in Aspartate biosynthesis I)

Step 2: Aspartate--ammonia ligase
Inputs: L-Asp + NH3 + ATP
Outputs: PPi + L-Asn + AMP
Location: cytosol
Catalysed by: mrna07938.1-v1.0-hybrid, aspartate-ammonia ligase activity (EC 6.3.1.1)

Genes (1): mrna07938.1-v1.0-hybrid